# Slc39a9
Organism: Mus musculus (translated from human by orthology)
Identifier: Q8BFU1
Protein name: Zinc transporter ZIP9

Regulation collected from pathway and interaction resources:
1. Ar (Androgen receptor) regulates transcription of Slc39a9 [HTRIdb; PMID 20610535]